# Protein homeostasis > ubiquitin-proteasome system > 26S proteasome > 19S regulatory particle > non-ATPase components > regulatory component RPN9

Organism: Oryza alta
Source: MapMan bin assignment (PLAZA 5.0)

Genes assigned to this bin (5):
GWHGAZTO022783, GWHGAZTO002998, GWHGAZTO001171, GWHGAZTO019869, GWHGAZTO055418

Identifier: 19.2.5.2.2.8
Parent bin: Protein homeostasis > ubiquitin-proteasome system > 26S proteasome > 19S regulatory particle > non-ATPase components
